Organism: Pseudopedobacter saltans DSM 12145. Proteins placed by automatic annotation (unreviewed entries).

Sub-pathway: phenylpyruvate from prephenate
Step 1 of 1: prephenate dehydratase (EC 4.2.1.51). Genes: Pedsa_0651 (F0S806)
  prephenate + H(+) = 3-phenylpyruvate + CO2 + H2O [RHEA:21648]

Pathway: L-phenylalanine biosynthesis (amino-acid biosynthesis) in Pseudopedobacter saltans DSM 12145.
